L-proline biosynthesis in Lasius niger

Class: Amino-acid biosynthesis. Proteins placed by automatic annotation (unreviewed entries).

Sub-pathway: L-glutamate 5-semialdehyde from L-glutamate
Step 2 of 2: glutamate-5-semialdehyde dehydrogenase (EC 1.2.1.41). Genes: RF55_16296 (A0A0J7K4K3)
  L-glutamate 5-semialdehyde + phosphate + NADP(+) = L-glutamyl 5-phosphate + NADPH + H(+) [RHEA:19541]
Step 2 of 2: glutamate-5-semialdehyde dehydrogenase (EC 1.2.1.41); glutamate 5-kinase (EC 2.7.2.11). Genes: RF55_2133 (A0A0J7L3R9)
  L-glutamate 5-semialdehyde + phosphate + NADP(+) = L-glutamyl 5-phosphate + NADPH + H(+) [RHEA:19541]
  L-glutamate + ATP = L-glutamyl 5-phosphate + ADP [RHEA:14877]

Sub-pathway: L-glutamate 5-semialdehyde from L-ornithine
Step 1 of 1: ornithine aminotransferase (EC 2.6.1.13). Genes: RF55_4373 (A0A0J7KXZ0), RF55_4372 (A0A0J7KYI9)
  a 2-oxocarboxylate + L-ornithine = L-glutamate 5-semialdehyde + an L-alpha-amino acid [RHEA:13877]

Sub-pathway: L-proline from L-glutamate 5-semialdehyde
Step 1 of 1: pyrroline-5-carboxylate reductase (EC 1.5.1.2). Genes: RF55_6444 (A0A0J7KT06), RF55_3431 (A0A0J7L134)
  L-proline + NADP(+) = (S)-1-pyrroline-5-carboxylate + NADPH + 2 H(+) [RHEA:14109]
  L-proline + NAD(+) = (S)-1-pyrroline-5-carboxylate + NADH + 2 H(+) [RHEA:14105]
